Organism: Clostridium bovifaecis. Proteins placed by automatic annotation (unreviewed entries).

Sub-pathway: CoA from (R)-pantothenate
Step 1 of 5: pantothenate kinase (EC 2.7.1.33). Genes: coaX (GOM49_16930, A0A6I6FF70)
  (R)-pantothenate + ATP = (R)-4'-phosphopantothenate + ADP + H(+) [RHEA:16373]
Step 3 of 5: phosphopantothenoylcysteine decarboxylase (EC 4.1.1.36); phosphopantothenate--cysteine ligase (CTP) (EC 6.3.2.5). Genes: coaBC (GOM49_09285, A0A6I6F3X4)
  N-[(R)-4-phosphopantothenoyl]-L-cysteine + H(+) = (R)-4'-phosphopantetheine + CO2 [RHEA:16793]
  (R)-4'-phosphopantothenate + L-cysteine + CTP = N-[(R)-4-phosphopantothenoyl]-L-cysteine + CMP + diphosphate + H(+) [RHEA:19397]
Step 4 of 5: pantetheine-phosphate adenylyltransferase (EC 2.7.7.3). Genes: coaD (GOM49_09200, A0A6I6ENI9)
  (R)-4'-phosphopantetheine + ATP + H(+) = 3'-dephospho-CoA + diphosphate [RHEA:19801]
Step 5 of 5: dephospho-CoA kinase (EC 2.7.1.24). Genes: coaE (GOM49_07115, A0A6I6ERS9)
  3'-dephospho-CoA + ATP = ADP + CoA + H(+) [RHEA:18245]

Pathway: coenzyme A biosynthesis (cofactor biosynthesis) in Clostridium bovifaecis.
